L-proline degradation into L-glutamate in Methylotuvimicrobium alcaliphilum 20Z

Class: Amino-acid degradation. Proteins placed by automatic annotation (unreviewed entries).

Sub-pathway: L-glutamate from L-proline
Step 2 of 2: L-glutamate gamma-semialdehyde dehydrogenase (EC 1.2.1.88); proline dehydrogenase (EC 1.5.5.2). Genes: MEALZ_1726 (G4T0X9)
  L-glutamate 5-semialdehyde + NAD(+) + H2O = L-glutamate + NADH + 2 H(+) [RHEA:30235]
  L-proline + a quinone = (S)-1-pyrroline-5-carboxylate + a quinol + H(+) [RHEA:23784]
